A KEGG organism pathway
Organism: Chryseobacterium carnipullorum (Prokaryotes > Bacteria > Bacteroidota > Chryseobacterium)
The steps and any description are KEGG's general ones. This genome's genes are matched to them by orthology.

Reactions:
Succinate semialdehyde => Succinate. Succinate semialdehyde + NAD+ + H2O <=> Succinate + NADH + H+ (R00713, EC 1.2.1.16). Catalysed by succinate-semialdehyde dehydrogenase / glutarate-semialdehyde dehydrogenase: EG346_09355.
Succinate semialdehyde => Succinate. Succinate semialdehyde + NADP+ + H2O <=> Succinate + NADPH + H+ (R00714, EC 1.2.1.16, 1.2.1.79). Catalysed by succinate-semialdehyde dehydrogenase / glutarate-semialdehyde dehydrogenase: EG346_09355.
L-Glutamate <=> Ammonia + 2-Oxoglutarate. L-Glutamate + NADP+ + H2O <=> 2-Oxoglutarate + Ammonia + NADPH + H+ (R00248, EC 1.4.1.4). Catalysed by glutamate dehydrogenase (NADP+): EG346_05580.
L-Glutamate => L-Glutamine. ATP + L-Glutamate + Ammonia <=> ADP + Orthophosphate + L-Glutamine (R00253, EC 6.3.1.2). Catalysed by glutamine synthetase: EG346_05315.
L-Glutamine => Ammonia + L-Glutamate. L-Glutamine + H2O <=> L-Glutamate + Ammonia (R00256, EC 6.3.5.5). Catalysed by carbamoyl-phosphate synthase large subunit: EG346_22135; carbamoyl-phosphate synthase small subunit: EG346_22145.
L-Glutamine => Carbamoyl phosphate. 2 ATP + L-Glutamine + HCO3- + H2O <=> 2 ADP + Orthophosphate + L-Glutamate + Carbamoyl phosphate (R00575, EC 6.3.5.5). Catalysed by carbamoyl-phosphate synthase large subunit: EG346_22135; carbamoyl-phosphate synthase small subunit: EG346_22145.
2-Oxoglutaramate => 2-Oxoglutarate. 2-Oxoglutaramate + H2O <=> 2-Oxoglutarate + Ammonia (R00269, EC 3.5.1.3). Catalysed by omega-amidase: EG346_07400.
L-Glutamine => D-Glucosamine 6-phosphate. L-Glutamine + D-Fructose 6-phosphate <=> L-Glutamate + D-Glucosamine 6-phosphate (R00768, EC 2.6.1.16). Catalysed by glutamine---fructose-6-phosphate transaminase (isomerizing): glmS (EG346_01325).
L-Glutamine => 5-Phosphoribosylamine. 5-Phosphoribosylamine + Diphosphate + L-Glutamate <=> L-Glutamine + 5-Phospho-alpha-D-ribose 1-diphosphate + H2O (R01072, EC 2.4.2.14). Catalysed by amidophosphoribosyltransferase: EG346_19480.
(S)-1-Pyrroline-5-carboxylate <=> L-Glutamate. (S)-1-Pyrroline-5-carboxylate + NAD+ + 2 H2O <=> L-Glutamate + NADH + H+ (R00707, EC 1.2.1.88). Catalysed by 1-pyrroline-5-carboxylate dehydrogenase: pruA (EG346_13960).
(S)-1-Pyrroline-5-carboxylate <=> L-Glutamate. (S)-1-Pyrroline-5-carboxylate + NADP+ + 2 H2O <=> L-Glutamate + NADPH + H+ (R00708, EC 1.2.1.88). Catalysed by 1-pyrroline-5-carboxylate dehydrogenase: pruA.
Pyruvate => L-Alanine. L-Alanine + NAD+ + H2O <=> Pyruvate + Ammonia + NADH + H+ (R00396, EC 1.4.1.1). Catalysed by alanine dehydrogenase: EG346_23855.
2-Oxosuccinamate => Oxaloacetate. 2-Oxosuccinamate + H2O <=> Oxaloacetate + Ammonia (R00348, EC 3.5.1.3). Catalysed by omega-amidase: EG346_07400.
L-Aspartate <=> Oxaloacetate. L-Aspartate + 2-Oxoglutarate <=> Oxaloacetate + L-Glutamate (R00355, EC 2.6.1.1). Catalysed by aspartate aminotransferase: EG346_10925, EG346_18570, EG346_20830.
L-Aspartate => Oxaloacetate. L-Aspartate + H2O + Oxygen <=> Oxaloacetate + Ammonia + Hydrogen peroxide (R00357, EC 1.4.3.16). Catalysed by L-aspartate oxidase: nadB (EG346_04750).
L-Asparagine => L-Aspartate. L-Asparagine + H2O <=> L-Aspartate + Ammonia (R00485, EC 3.5.1.1). Catalysed by L-asparaginase: EG346_01090; L-asparaginase / beta-aspartyl-peptidase: EG346_18005.
L-Aspartate => Fumarate. L-Aspartate <=> Fumarate + Ammonia (R00490, EC 4.3.1.1). Catalysed by aspartate ammonia-lyase: aspA (EG346_00200).
L-Aspartate <=> D-Aspartate (R00491, EC 5.1.1.13). Catalysed by aspartate racemase: EG346_24470.
L-Aspartate <=> L-Asparagine. ATP + L-Aspartate + L-Glutamine + H2O <=> AMP + Diphosphate + L-Asparagine + L-Glutamate (R00578, EC 6.3.5.4). Catalysed by asparagine synthase (glutamine-hydrolysing): EG346_00930, asnB (EG346_04500).
L-Aspartate => N6-(1,2-Dicarboxyethyl)-AMP. GTP + IMP + L-Aspartate <=> GDP + Orthophosphate + N6-(1,2-Dicarboxyethyl)-AMP (R01135, EC 6.3.4.4). Catalysed by adenylosuccinate synthase: EG346_06615, EG346_09180, EG346_13675.
N6-(1,2-Dicarboxyethyl)-AMP => Fumarate. N6-(1,2-Dicarboxyethyl)-AMP <=> Fumarate + AMP (R01083, EC 4.3.2.2). Catalysed by adenylosuccinate lyase: EG346_16250.
L-Aspartate => N-Carbamoyl-L-aspartate. Carbamoyl phosphate + L-Aspartate <=> Orthophosphate + N-Carbamoyl-L-aspartate (R01397, EC 2.1.3.2). Catalysed by aspartate carbamoyltransferase catalytic subunit: EG346_22150.
L-Aspartate => N-(L-Arginino)succinate. ATP + L-Citrulline + L-Aspartate <=> AMP + Diphosphate + N-(L-Arginino)succinate (R01954, EC 6.3.4.5). Catalysed by argininosuccinate synthase: argG (EG346_22195).
N-(L-Arginino)succinate => Fumarate. N-(L-Arginino)succinate <=> Fumarate + L-Arginine (R01086, EC 4.3.2.1). Catalysed by argininosuccinate lyase: argH (EG346_22160).

The pathway described above: Alanine, aspartate and glutamate metabolism - Chryseobacterium carnipullorum
KEGG pathway ccau00250
Class: Metabolism > Amino acid metabolism
